L-phenylalanine biosynthesis in Bradyrhizobium stylosanthis

Class: Amino-acid biosynthesis. Proteins placed by automatic annotation (unreviewed entries).

Sub-pathway: phenylpyruvate from prephenate
Step 1 of 1: prephenate dehydratase (EC 4.2.1.51); chorismate mutase (EC 5.4.99.5). Genes: FBZ96_10917 (A0A560D982)
  prephenate + H(+) = 3-phenylpyruvate + CO2 + H2O [RHEA:21648]
  chorismate = prephenate [RHEA:13897]
